L-serine biosynthesis in Glaciihabitans tibetensis

Class: Amino-acid biosynthesis. Proteins placed by automatic annotation (unreviewed entries).

Sub-pathway: L-serine from 3-phospho-D-glycerate
Step 1 of 3: phosphoglycerate dehydrogenase (EC 1.1.1.95); 2-oxoglutarate reductase (EC 1.1.1.399). Genes: B0I08_103314 (A0A2T0VFX2)
  (2R)-3-phosphoglycerate + NAD(+) = 3-phosphooxypyruvate + NADH + H(+) [RHEA:12641]
  (R)-2-hydroxyglutarate + NAD(+) = 2-oxoglutarate + NADH + H(+) [RHEA:49612]
Step 2 of 3: phosphoserine transaminase (EC 2.6.1.52). Genes: B0I08_10780 (A0A2T0VAG4)
  O-phospho-L-serine + 2-oxoglutarate = 3-phosphooxypyruvate + L-glutamate [RHEA:14329]
  4-(phosphooxy)-L-threonine + 2-oxoglutarate = (R)-3-hydroxy-2-oxo-4-phosphooxybutanoate + L-glutamate [RHEA:16573]
Step 3 of 3: phosphoserine phosphatase (EC 3.1.3.3). Genes: B0I08_101594 (A0A2T0VJR8)
  O-phospho-L-serine + H2O = L-serine + phosphate [RHEA:21208]
  O-phospho-D-serine + H2O = D-serine + phosphate [RHEA:24873]
